One subsystem of EMBL GEMs Methylobrevis pamukkalensis PK2, a genome-scale metabolic model of Methylobrevis pamukkalensis PK2: 16 reactions and 8 genes.
The model file names no subsystems; reactions are grouped by the subsystem or pathway that their identifiers have in BiGG, VMH, KEGG or MetaCyc, so a group may be only a fragment of its pathway.

reaction | equation | compartment | EC | gene rule | PMID
Lysine oxygenase | L-Lysine + O2 => CO2 + H+ + H2O + 5-Aminopentanamide | cytosol | 1.13.12.2 | - | -
APENTAMAH | H2O + 5-Aminopentanamide => 5-Aminopentanoate + Ammonia | cytosol | 3.5.1.30 | WP_069305589.1 | -
5-aminopentanoate:2-oxoglutarate aminotransferase | 2-Oxoglutarate + 5-Aminopentanoate <=> L-Glutamate + 5-Oxopentanoate | cytosol | 2.6.1.48 | - | -
2 aminoadipate transaminase | L-Glutamate + 2 Oxoadipate <=> 2-Oxoglutarate + L 2 Aminoadipate | cytosol | 2.6.1.39 | - | -
Glutarate-semialdehyde:NAD+ oxidoreductase | H2O + Nicotinamide adenine dinucleotide + 5-Oxopentanoate => 2 H+ + Nicotinamide adenine dinucleotide - reduced + Glutarate | cytosol | 1.2.1.20 | WP_069307676.1 or WP_083255766.1 | -
Glutaryl-CoA synthetase | ATP + Coenzyme A + Glutarate => ADP + Phosphate + Glutaryl-CoA | cytosol | 6.2.1.6 | WP_069305557.1 | -
Glutaryl-CoA dehydrogenase (citosol) | Flavin adenine dinucleotide oxidized + H+ + Glutaryl-CoA => Crotonoyl-CoA + CO2 + Flavin adenine dinucleotide reduced | cytosol | 1.3.99.7 | - | -
Lysine racemase | L-Lysine <=> D-Lysine | cytosol | 5.1.1.9 | - | -
D Lysinepyruvate aminotransferase | Pyruvate + D-Lysine <=> D-Alanine + 6-Amino-2-oxohexanoate | cytosol | - | - | -
PPD2CSPp spontaneous cyclization reaction | 6-Amino-2-oxohexanoate <=> H2O + Delta1-Piperideine-2-carboxylate | cytosol | - | - | -
L PipecolateNADP 2 oxidoreductase | H+ + Nicotinamide adenine dinucleotide phosphate - reduced + Delta1-Piperideine-2-carboxylate => Nicotinamide adenine dinucleotide phosphate + L-Pipecolate | cytosol | 1.5.1.21 | WP_069307367.1 | -
L Pipecolateoxygen 1 6 oxidoreductase | O2 + L-Pipecolate => H+ + Hydrogen peroxide + 2,3,4,5-Tetrahydropyridine-2-carboxylate | cytosol | 1.5.3.7 | WP_069306343.1 | -
AAPSAS | H+ + H2O + 2,3,4,5-Tetrahydropyridine-2-carboxylate <=> L 2 Aminoadipate 6 semialdehyde | cytosol | 1.2.1.31, 1.4.1.18 | - | -
L-aminoadipate-semialdehyde dehydrogenase (NADH) | H2O + Nicotinamide adenine dinucleotide + L 2 Aminoadipate 6 semialdehyde => 2 H+ + Nicotinamide adenine dinucleotide - reduced + L 2 Aminoadipate | cytosol | 1.2.1.31 | WP_069306243.1 | -
2 Oxoadipatelipoamde 2 oxidoreductase decarboxylating and acceptor succinylating | H+ + 2 Oxoadipate + Lipoamide => CO2 + S-Glutaryldihydrolipoamide | cytosol | 1.2.4.2 | WP_069306331.1 | -
Glutaryl CoAdihydrolipoamide S succinyltransferase | Coenzyme A + S-Glutaryldihydrolipoamide => Dihydrolipoamide + Glutaryl-CoA | cytosol | 2.3.1.61 | - | -

Genes: WP_069307367.1, WP_069306243.1, WP_069305589.1, WP_069305557.1, WP_069306343.1, WP_069306331.1, WP_069307676.1, WP_083255766.1

Subsystem: Lysine metabolism